A KEGG organism pathway
Organism: Streptomyces parvulus (Prokaryotes > Bacteria > Actinomycetota > Streptomyces)
Derived from the reference map by orthology, which does not show that the pathway is active here.

Reaction sequence 1:
(1) D-Galactose <=> alpha-D-Galactose (R10619, EC 5.1.3.3). Catalysed by aldose 1-epimerase: Spa2297_02945, Spa2297_10065, Spa2297_10135, Spa2297_17565.
(2) alpha-D-Galactose => alpha-D-Galactose 1-phosphate. ATP + alpha-D-Galactose <=> ADP + alpha-D-Galactose 1-phosphate (R01092, EC 2.7.1.6). Catalysed by galactokinase: Spa2297_13645.
(3) alpha-D-Galactose 1-phosphate + UDP-glucose <=> UDP-alpha-D-galactose + D-Glucose 1-phosphate. UDP-glucose + alpha-D-Galactose 1-phosphate <=> D-Glucose 1-phosphate + UDP-alpha-D-galactose (R00955, EC 2.7.7.12). Catalysed by UDPglucose--hexose-1-phosphate uridylyltransferase: Spa2297_13655.
(4) UDP-alpha-D-galactose <=> UDP-glucose. UDP-glucose <=> UDP-alpha-D-galactose (R00291, EC 5.1.3.2). Catalysed by UDP-glucose 4-epimerase: Spa2297_10935, Spa2297_12920, Spa2297_13650, Spa2297_18550.

Further reactions:
* D-Galactonate => 2-Dehydro-3-deoxy-D-galactonate. D-Galactonate <=> 2-Dehydro-3-deoxy-D-galactonate + H2O (R03033, EC 4.2.1.6). Catalysed by galactonate dehydratase: Spa2297_10105, Spa2297_29430.
* D-Tagatose 6-phosphate <=> D-Tagatose 1,6-bisphosphate. D-Tagatose 6-phosphate + ATP <=> D-Tagatose 1,6-bisphosphate + ADP (R03236, EC 2.7.1.11). Catalysed by ATP-dependent phosphofructokinase / diphosphate-dependent phosphofructokinase: Spa2297_04390, Spa2297_08705, Spa2297_22935.
* Lactose => alpha-D-Glucose + D-Galactose. Lactose + H2O <=> alpha-D-Glucose + D-Galactose (R01678, EC 3.2.1.23). Catalysed by beta-galactosidase: Spa2297_26870.
* alpha-D-Glucose <=> alpha-D-Glucose 6-phosphate. ATP + alpha-D-Glucose <=> ADP + alpha-D-Glucose 6-phosphate (R01786, EC 2.7.1.2). Catalysed by glucokinase: Spa2297_03575, Spa2297_08740, Spa2297_14850, Spa2297_26500.
* Galactan => D-Galactose. Galactan + H2O <=> D-Galactose + Galactan (R01105, EC 3.2.1.23). Catalysed by beta-galactosidase: Spa2297_26870; beta-galactosidase: Spa2297_01275.
* alpha-D-Galactosyl-(1->3)-1D-myo-inositol <=> D-Galactose + myo-Inositol. alpha-D-Galactosyl-(1->3)-1D-myo-inositol + H2O <=> myo-Inositol + D-Galactose (R01194, EC 3.2.1.22). Catalysed by alpha-galactosidase: Spa2297_30890.
* Raffinose => Sucrose. Raffinose + H2O <=> D-Galactose + Sucrose (R01103, EC 3.2.1.22). Catalysed by alpha-galactosidase: Spa2297_30890.
* Sucrose => D-Glucose + D-Fructose. Sucrose + H2O <=> D-Fructose + D-Glucose (R00801, EC 3.2.1.20). Catalysed by alpha-glucosidase: Spa2297_05140, Spa2297_09310, Spa2297_17060, Spa2297_28655.
* Melibiose => D-Galactose + D-Glucose. Melibiose + H2O <=> D-Galactose + D-Glucose (R01101, EC 3.2.1.22). Catalysed by alpha-galactosidase: Spa2297_30890.
* Stachyose => D-Galactose + Raffinose. Stachyose + H2O <=> Raffinose + D-Galactose (R03634, EC 3.2.1.22). Catalysed by alpha-galactosidase: Spa2297_30890.
* D-Gal alpha 1->6D-Gal alpha 1->6D-Glucose => Melibiose + D-Galactose. D-Gal alpha 1->6D-Gal alpha 1->6D-Glucose + H2O <=> D-Galactose + Melibiose (R05549, EC 3.2.1.22). Catalysed by alpha-galactosidase: Spa2297_30890.
* D-Glucose 1-phosphate <=> UDP-glucose. UTP + D-Glucose 1-phosphate <=> Diphosphate + UDP-glucose (R00289, EC 2.7.7.9). Catalysed by UTP--glucose-1-phosphate uridylyltransferase: Spa2297_13855.
* D-Glucose 1-phosphate <=> alpha-D-Glucose 6-phosphate (R00959, EC 5.4.2.2). Catalysed by phosphoglucomutase: Spa2297_01540.
* 3-beta-D-Galactosyl-sn-glycerol <=> Glycerol + D-Galactose. 3-beta-D-Galactosyl-sn-glycerol + H2O <=> D-Galactose + Glycerol (R01104, EC 3.2.1.22). Catalysed by alpha-galactosidase: Spa2297_30890.
* Epimelibiose <=> D-Mannose + D-Galactose. Epimelibiose + H2O <=> D-Mannose + D-Galactose (R01329, EC 3.2.1.22). Catalysed by alpha-galactosidase: Spa2297_30890.
* Melibiitol <=> D-Sorbitol + D-Galactose. Melibiitol + H2O <=> D-Sorbitol + D-Galactose (R02926, EC 3.2.1.22). Catalysed by alpha-galactosidase: Spa2297_30890.

This pathway is Galactose metabolism - Streptomyces parvulus.
KEGG pathway spav00052
Class: Metabolism > Carbohydrate metabolism

Modules complete in this genome:
* Galactose degradation, Leloir pathway, galactose => alpha-D-glucose-1P (M00632)
* UDP-Gal biosynthesis, Gal => UDP-Gal (M00554)
